# Mismatch repair - Bilophila wadsworthia
KEGG pathway bws03430
Organism: Bilophila wadsworthia (Prokaryotes > Bacteria > Thermodesulfobacteriota > Bilophila)
The steps and any description are KEGG's general ones. This genome's genes are matched to them by orthology.
Only part of this genome's gene assignments is listed here.
Class: Genetic Information Processing > Replication and repair

DNA mismatch repair (MMR) is a highly conserved biological pathway that plays a key role in maintaining genomic stability. MMR corrects DNA mismatches generated during DNA replication, thereby preventing mutations from becoming permanent in dividing cells. MMR also suppresses homologous recombination and was recently shown to play a role in DNA damage signaling. Defects in MMR are associated with genome-wide instability, predisposition to certain types of cancer including HNPCC, resistance to certain chemotherapeutic agents, and abnormalities in meiosis and sterility in mammalian systems. The Escherichia coli MMR pathway has been extensively studied and is well characterized. In E. coli, the mismatch-activated MutS-MutL-ATP complex licenses MutH to incise the nearest unmethylated GATC sequence. UvrD and an exonuclease generate a gap. This gap is filled by pol III and DNA ligase. The GATC sites are then methylated by Dam. Several human MMR proteins have been identified based on their homology to E. coli MMR proteins. These include human homologs of MutS and MutL. Although E. coli MutS and MutL proteins are homodimers, human MutS and MutL homologs are heterodimers. The role of hemimethylated dGATC sites as a signal for strand discrimination is not conserved from E. coli to human. Human MMR is presumed to be nick-directed in vivo, and is thought to discriminate daughter and template strands using a strand-specific nick.

Genes
  WCP94_003542: DNA polymerase III alpha subunit [K02337; EC 2.7.7.7]
  WCP94_001181: DNA mismatch repair protein MutL [K03572]
